EMBL GEMs Bacteroides faecichinchillae JCM 17102: genome-scale metabolic model of Bacteroides faecichinchillae JCM 17102
Built automatically with CarveMe from the RefSeq genome (Machado et al. 2018, PMID 30192979).

The model has 1303 reactions, 969 metabolites and 497 genes. Metabolites by compartment: cytosol 678, periplasm 158, extracellular space 133.
The model file names no subsystems; reactions are grouped by the subsystem or pathway that their identifiers have in BiGG, VMH, KEGG or MetaCyc, so a group may be only a fragment of its pathway.

Subsystems (reactions, genes):
- Exchange and demand reactions: 131, 0
- Cell Envelope Biosynthesis: 115, 33
- Glycerophospholipid metabolism: 98, 8
- Cofactor and Prosthetic Group Biosynthesis: 91, 65
- Nucleotide Salvage Pathway: 88, 35
- Transport, Inner Membrane: 87, 21
- Alternate Carbon Metabolism: 67, 63
- Transport, Outer Membrane Porin: 57, 5
- Transport: 50, 23
- Transport, extracellular: 38, 15
- Murein Recycling: 28, 16
- Tyrosine, Tryptophan, and Phenylalanine Metabolism: 23, 23
- Purine and Pyrimidine Biosynthesis: 22, 22
- Inorganic Ion Transport and Metabolism: 20, 9
- Lipopolysaccharide Biosynthesis / Recycling: 17, 12
- Membrane Lipid Metabolism: 15, 12
- Arginine and proline metabolism: 15, 9
- Glycolysis / Gluconeogenesis: 15, 18
- Valine, leucine, and isoleucine metabolism: 14, 7
- Folate Metabolism: 14, 10
- Transport, Outer Membrane: 13, 3
- Murein Biosynthesis: 13, 6
- Threonine and Lysine Metabolism: 12, 12
- Methionine Metabolism: 11, 8
- Pentose phosphate pathway: 11, 9
- Histidine metabolism: 10, 9
- Alanine and Aspartate Metabolism: 9, 13
- Oxidative Phosphorylation: 9, 11
- Glycine and Serine Metabolism: 9, 9
- 4 hydroxyphenylacetate catabolism: 8, 3
- Cysteine Metabolism: 8, 17
- Reactions with no subsystem: 8, 5
- Citric Acid Cycle: 7, 8
- Amino Acid Metabolism: 7, 4
- Glutamate metabolism: 7, 9
- Lysine metabolism: 6, 3
- Nucleotides and nucleic acids: 5, 2
- Nitrogen metabolism: 5, 4
- Methylglyoxal Metabolism: 5, 7
- NAD Metabolism: 5, 4
- Pyruvate metabolism: 4, 5
- Butanoate metabolism: 4, 3
- Pyrimidine metabolism: 4, 4
- Central Metabolism: 4, 6
- Xylan Metabolism: 4, 2
- Vitamins and Cofactor Biosynthesis: 4, 2
- Lipids: 3, 3
- Fatty Acid Degradation: 3, 3
- Nucleotide Metabolism: 3, 3
- Starch metabolism: 3, 2
- Membrane bioenergetics: 3, 2
- Folate biosynthesis: 3, 2
- Fatty acid activation: 3, 3
- Energy Metabolism: 3, 1
- Galactose metabolism: 3, 2
- Glycine, serine, alanine, and threonine metabolism: 3, 3
- Fatty acid synthesis: 3, 2
- Mannan Metabolism: 3, 1
- Anaplerotic Reactions: 3, 4
- TCA cycle: 3, 6
- PHAs Metabolism: 2, 0
- Tyrosine metabolism: 2, 1
- Nucleotides: 2, 3
- Carbohydrates and related molecules: 2, 2
- Fatty Acid Metabolism: 2, 0
- Riboflavin metabolism: 2, 2
- Glucan Metabolism: 2, 2
- Amino acids and related molecules: 2, 1
- Laminarine Metabolism: 2, 2
- Fructose and mannose metabolism: 2, 2
- Biomass and maintenance functions: 2, 3
- Gluconeogenesis: 2, 1
- Respiration: 2, 2
- Pentose and glucuronate interconversions: 2, 1
- Ubiquinone and other terpenoid-quinone biosynthesis: 1, 1
- Aminosugars metabolism: 1, 0
- Coenzymes and prosthetic groups: 1, 1
- IMP Biosynthesis: 1, 1
- Tryptophan metabolism: 1, 0
- Purine metabolism: 1, 0
- Urea cycle/amino group metabolism: 1, 1
- Starch and sucrose metabolism: 1, 1
- Alternate Carbon and Nitrogen source, Amines and Polyamines Metabolism: 1, 1
- Lysine biosynthesis: 1, 1
- Pyrimidine catabolism: 1, 1
- Phosphate and sulfur: 1, 0
- Respiratory chain: 1, 2
- Glycine, serine and threonine metabolism: 1, 0
- One carbon pool by folate: 1, 2
- Putative Transporters: 1, 1
- Glyoxylate and dicarboxylate metabolism: 1, 0
- Glyoxylate Metabolism: 1, 1
- Glycogen Metabolism: 1, 1
- Calvin cycle/Pentose phosphate pathway: 1, 1
- Glutathione metabolism: 1, 1
- Fatty acid elongation: 1, 2
- Nicotinate and nicotinamide metabolism: 1, 1
- Other: 1, 0
- Nitrite metabolism: 1, 1
- Aromatic Acid Breakdown: 1, 1
- Propanoate metabolism: 1, 2
- Pyridoxine Metabolism: 1, 0
- Raffinose Metabolism: 1, 1
- Cofactor Metabolism: 1, 0
- Alanine, aspartate and glutamate metabolism: 1, 0
- Oxidoreduction of electron transfer metabolites: 1, 0
- FUM transport: 1, 1
- Sulfur metabolism: 1, 0
- Lipopolysaccharide biosynthesis: 1, 1
- Cofactor and Prosthetic Group Metabolism: 1, 5

Biomass reaction Biomass reaction: 0.000215957 10-Formyltetrahydrofolate + 0.497466 L-Alanine + 0.000215957 S-Adenosyl-L-methionine + 0.286451 L-Arginine + 0.233442 L-Asparagine + 0.233442 L-Aspartate + 52.4155 ATP + 0.00504062 Calcium + 0.00504062 Chloride + 0.000557809 Coenzyme A + 9.68419e-05 Co2+ + 0.129292 CTP + 0.000686609 Cu2+ + 0.0886878 L-Cysteine + 0.0253397 DATP + 0.0261638 DCTP + 0.0261638 DGTP + 0.0253397 DTTP + 0.000215957 Flavin adenine dinucleotide oxidized + 0.00650293 Fe2+ + 0.00756142 Fe3+ + 0.254849 L-Glutamine + 0.254849 L-Glutamate + 0.59329 Glycine + 0.208303 GTP + 47.0666 H2O + 0.0917461 L-Histidine + 0.281354 L-Isoleucine + 0.189029 Potassium + 0.436303 L-Leucine + 0.332324 L-Lysine + 0.148832 L-Methionine + 0.00840103 Magnesium + 0.000215957 5,10-Methylenetetrahydrofolate + 0.000669178 Mn2+ + 9.68419e-05 Menaquinol 8 + 0.00177318 Nicotinamide adenine dinucleotide + 0.000432883 Nicotinamide adenine dinucleotide phosphate + 0.179414 L-Phenylalanine + 0.214074 L-Proline + 0.000215957 Pyridoxal 5'-phosphate + 0.000215957 Riboflavin + 0.208977 L-Serine + 0.004201 Sulfate + 0.000215957 5,6,7,8-Tetrahydrofolate + 0.000215957 Thiamine diphosphate + 0.245675 L-Threonine + 0.0550478 L-Tryptophan + 0.133541 L-Tyrosine + 0.0968419 Undecaprenyl-diphospho-N-acetylmuramoyl-(N-acetylglucosamine)-L-ala-D-glu-meso-2,6-diaminopimeloyl-D-ala-D-ala + 0.139553 UTP + 0.409798 L-Valine + 0.000330231 Zinc => 52.2462 ADP + 52.2462 H+ + 52.242 Phosphate + 0.749462 Diphosphate